methylglyoxal degradation I

Organism: Beta vulgaris subsp. vulgaris
Source: SugarbeetCyc enzyme list, placed on PMN pathways by enzyme name (computationally predicted pathway/genome database)

Identifier: PWY-5386
Pathway class: Methylglyoxal Detoxification
Linked pathways: pyruvate -> pyruvate decarboxylation to acetyl CoA; methylglyoxal -> L-threonine degradation III (to methylglyoxal)
Evidence in the reference record: experimental

Summary (from the reference record of this pathway):
General Information: The glyoxalase system consists of two enzymes, lactoylglutathione lyase (glyoxalase I, EC 4.4.1.5) and hydroxyacylglutathione hydrolase (glyoxalase II, EC 3.1.2.6) that act coordinately to convert a variety of α-keto aldehydes into hydroxyacids in the presence of glutathione. Glyoxalase I, a Zn(II) or Ni(II) metalloprotein, is capable of forming (2-hydroxyacyl)-glutathione from a variety of α-ketoaldehydes in the presence of glutathione. These glutathione thiolesters are then hydrolyzed by glyoxalase II to form free hydroxyacids and simultaneously regenerate glutathione. The glyoxalase system has been found in all organisms studied to date; however, its exact role in the cell has still not been clearly defined. Although glyoxalase I and II can utilize a number of 2-oxoaldehydes, the primary physiological substrate of the glyoxalase system appears to be methylglyoxal (MG), a cytotoxic compound formed primarily as a byproduct of carbohydrate and lipid metabolism [PMID 2021650, 7213621, 8805566]. MG is both mutagenic and cytotoxic: it reacts with DNA to form modified guanylate residues and interstrand crosslinks; MG also reacts with proteins to form glycosylamine derivatives of arginine and lysine and hemithioacetals with cysteines. Therefore it has been postulated that one of the main roles of the glyoxalase system is the glutathione-based detoxification of MG.

Reactions in order:
1. methylglyoxal + glutathione => (R)-S-lactoylglutathione (EC 4.4.1.5; GLYOXI-RXN)
   enzyme: glyoxalase I, encoded by BV8_186030_JTMA, BV8_197030_NZMM, BV9_205530_PJCZ, BV4_084590_KHCR, BV4_084610_HZMP, BV1_015450_MGJN, BV2_032210_KPCD, BV_037850_KRJC, BV3_070740_HCTS
   follows step 2
2. (R)-S-lactoylglutathione + H2O => H+ + glutathione + (R)-lactate (EC 3.1.2.6; GLYOXII-RXN)
   enzyme: Hydroxyacylglutathione hydrolase, encoded by BV2_038590_CAMR, BV3_057770_RSAT, BV6_142560_OKEI
3. a ubiquinone + (R)-lactate [in] => a ubiquinol + pyruvate [in] (EC 1.1.5.12; DLACTDEHYDROGFAD-RXN; location: inner membrane (sensu Gram-negative Bacteria))
   enzyme: D-lactate dehydrogenase (quionone), encoded by BV5_109260_IKPY

Genes (13): BV8_186030_JTMA, BV8_197030_NZMM, BV9_205530_PJCZ, BV4_084590_KHCR, BV4_084610_HZMP, BV1_015450_MGJN, BV2_032210_KPCD, BV_037850_KRJC, BV3_070740_HCTS, BV2_038590_CAMR, BV3_057770_RSAT, BV6_142560_OKEI, BV5_109260_IKPY
